Pathway: Histidine metabolism - Polynucleobacter yangtzensis
KEGG pathway pyt00340
Organism: Polynucleobacter yangtzensis (Prokaryotes > Bacteria > Betaproteobacteria > Polynucleobacter)
Projected from a reference pathway through KEGG orthologs, so not all of it need apply to this organism.
Class: Metabolism > Amino acid metabolism

Histidine biosynthesis, PRPP => histidine (module M00026, complete in this genome)
1) 5-Phospho-alpha-D-ribose 1-diphosphate <=> 1-(5-Phospho-D-ribosyl)-ATP. 1-(5-Phospho-D-ribosyl)-ATP + Diphosphate <=> ATP + 5-Phospho-alpha-D-ribose 1-diphosphate (R01071, EC 2.4.2.17). Catalysed by ATP phosphoribosyltransferase: hisG (PKF023_01020); ATP phosphoribosyltransferase regulatory subunit: hisZ (PKF023_07400).
2) 1-(5-Phospho-D-ribosyl)-ATP => Phosphoribosyl-AMP. 1-(5-Phospho-D-ribosyl)-ATP + H2O <=> Phosphoribosyl-AMP + Diphosphate (R04035, EC 3.6.1.31). Catalysed by phosphoribosyl-ATP pyrophosphohydrolase: hisE (PKF023_01120).
3) Phosphoribosyl-AMP => 5-(5-Phospho-D-ribosylaminoformimino)-1-(5-phosphoribosyl)-imidazole-4-carboxamide. Phosphoribosyl-AMP + H2O <=> 5-(5-Phospho-D-ribosylaminoformimino)-1-(5-phosphoribosyl)-imidazole-4-carboxamide (R04037, EC 3.5.4.19). Catalysed by phosphoribosyl-AMP cyclohydrolase: PKF023_01110.
4) 5-(5-Phospho-D-ribosylaminoformimino)-1-(5-phosphoribosyl)-imidazole-4-carboxamide <=> N-(5'-Phospho-D-1'-ribulosylformimino)-5-amino-1-(5''-phospho-D-ribosyl)-4-imidazolecarboxamide (R04640, EC 5.3.1.16). Catalysed by phosphoribosylformimino-5-aminoimidazole carboxamide ribotide isomerase: hisA (PKF023_01070).
5) N-(5'-Phospho-D-1'-ribulosylformimino)-5-amino-1-(5''-phospho-D-ribosyl)-4-imidazolecarboxamide => D-erythro-1-(Imidazol-4-yl)glycerol 3-phosphate. N-(5'-Phospho-D-1'-ribulosylformimino)-5-amino-1-(5''-phospho-D-ribosyl)-4-imidazolecarboxamide + L-Glutamine <=> D-erythro-1-(Imidazol-4-yl)glycerol 3-phosphate + 1-(5'-Phosphoribosyl)-5-amino-4-imidazolecarboxamide + L-Glutamate (R04558, EC 4.3.2.10). Catalysed by imidazole glycerol-phosphate synthase subunit HisF: hisF (PKF023_01080); imidazole glycerol-phosphate synthase subunit HisH: hisH (PKF023_01060).
6) D-erythro-1-(Imidazol-4-yl)glycerol 3-phosphate => 3-(Imidazol-4-yl)-2-oxopropyl phosphate. D-erythro-1-(Imidazol-4-yl)glycerol 3-phosphate <=> 3-(Imidazol-4-yl)-2-oxopropyl phosphate + H2O (R03457, EC 4.2.1.19). Catalysed by imidazoleglycerol-phosphate dehydratase: hisB (PKF023_01050).
7) 3-(Imidazol-4-yl)-2-oxopropyl phosphate <=> L-Histidinol phosphate. L-Histidinol phosphate + 2-Oxoglutarate <=> 3-(Imidazol-4-yl)-2-oxopropyl phosphate + L-Glutamate (R03243, EC 2.6.1.9). Catalysed by histidinol-phosphate aminotransferase: hisC1 (PKF023_01040), hisC2 (PKF023_14400).
8) L-Histidinol phosphate => L-Histidinol. Reaction R03013. No gene is listed for this step.
9) L-Histidinol => L-Histidinal. L-Histidinol + NAD+ <=> L-Histidinal + NADH + H+ (R03012, EC 1.1.1.23). Catalysed by histidinol dehydrogenase: hisD (PKF023_01030).
10) L-Histidinal => L-Histidine. L-Histidinal + H2O + NAD+ <=> L-Histidine + NADH + H+ (R01163, EC 1.1.1.23). Catalysed by histidinol dehydrogenase: hisD.

Modules complete in this genome
  Histidine biosynthesis, PRPP => histidine (M00026)
